Clade-specific metabolism > Brassicaceae > glucosinolate biosynthesis > secondary modifications > benzoyl-CoA ligase (BZO1)
Oryza sativa ssp. indica, MapMan bin assignment (PLAZA 5.0)

Identifier: 30.1.1.10.5
Parent bin: Clade-specific metabolism > Brassicaceae > glucosinolate biosynthesis > secondary modifications

Genes assigned to this bin (2):
- OsR498G0305169100.01
- OsR498G0917938400.01
